D-tagatose 6-phosphate degradation in Anaerotruncus colihominis DSM 17241

Class: Carbohydrate metabolism. Proteins placed by automatic annotation (unreviewed entries).

Sub-pathway: D-glyceraldehyde 3-phosphate and glycerone phosphate from D-tagatose 6-phosphate
Step 1 of 2: tagatose-6-phosphate kinase (EC 2.7.1.144). Genes: ANACOL_00415 (B0P6N7), ANACOL_03469 (B0PF90)
  D-tagatofuranose 6-phosphate + ATP = D-tagatofuranose 1,6-bisphosphate + ADP + H(+) [RHEA:12420]
